Organism: Linum usitatissimum
Source: FlaxCyc enzyme list, placed on PMN pathways by enzyme name (computationally predicted pathway/genome database)

Reactions in order:
1. 2 glutathione + an oxidized glutaredoxin => glutathione disulfide + a reduced glutaredoxin (EC 1.8.4; spontaneous)
2. a protein with a disulfide bond + a reduced glutaredoxin => a protein with reduced L-cysteine residues + an oxidized glutaredoxin (EC 1.8.4)
   enzyme: glutaredoxin, encoded by LUS10034196.G, LUS10028742.G, LUS10030563.G, LUS10021255.G, LUS10012592.G, LUS10041501.G, LUS10011187.G, LUS10013597.G, LUS10002847.G, LUS10012909.G, LUS10017547.G, LUS10029074.G

Genes (12): LUS10034196.G, LUS10028742.G, LUS10030563.G, LUS10021255.G, LUS10012592.G, LUS10041501.G, LUS10011187.G, LUS10013597.G, LUS10002847.G, LUS10012909.G, LUS10017547.G, LUS10029074.G

Pathway name: glutathione-glutaredoxin redox reactions

Identifier: GLUT-REDOX-PWY
Pathway class: Reductant Biosynthesis
Evidence in the reference record: experimental

Summary (from the reference record of this pathway):
General background Thiols play several major roles in the cell; they help maintain the redox balance, keep a reduced environment, fight reactive oxygen and nitrogen species, and they are involved in the detoxification of many other toxins and stress-inducing factors (see glutathione-mediated detoxification ). In most organisms, the major thiol is the tripeptide glutathione (γ-Glu-Cys-Gly, known as GSH). Most of the glutathione pool is kept in its reduced form. For example, in E. coli, the ratio of reduced to oxidized glutathione is 200:1[PMID 11544348]. The functionality of GSH largely depends on its being in a reduced form. About this pathway Oxidative damage to proteins often results in the formation of mixed disulfides within the polypetides. A primary defense against this damage is mediated by the action of GSH-dependent thiol-disulfide oxidoreductases, also called thioltransferases and best known as glutaredoxins (Grx). These proteins reduce the protein disulfide groups back to their native form [PMID 9571241]. Functional glutaredoxins have been identified in poplar. In vitro assays have confirmed the ability of at least one poplar Grx to can transfer electrons to selected enzymes [PMID 12626113] and GSH and glutathione reductase are added to these reactions to maintain a pool of reduced glutaredoxin [PMID 14675753]. The glutaredoxins, which are oxidized during this process, are reduced back to active form with electrons that are donated by reduced GSH molecules. In this reaction, two molecules of the reduced form GSH are oxidized, condensing into the single molecule glutathione disulfide. The disulfide is reduced back into two individual GSH molecules by the action of the enzyme glutathione reductase. Protein structure determination experiments provide evidence that poplar Grx binds to GSH [PMID 12777768, 17460036]. Another redox cycle involving glutathione, which is found in eukaryotic organisms, is described in glutathione-peroxide redox reactions.
